Lactose synthesis

Organism: Bos taurus
Source: Reactome R-BTA-5653890; GO: lactose biosynthetic process (GO:0005989)

Inferred computationally, by protein orthology, from the curated human pathway; names of forms and residue numbers follow that pathway's proteins.

PMID: 806951

Parent pathway: Carbohydrate metabolism

Steps in order:

Step 1: B4GALT1 binds LALBA
Equation: B4GALT1 [Golgi membrane] + A0A3Q1LYQ2 [Golgi lumen] → B4GALT1:LALBA [Golgi membrane]
Catalyst: A0A3Q1LYQ2 [Golgi lumen], enzyme-substrate adaptor activity
Positive regulators: UDP-Gal [Golgi lumen] | Mn2+ [Golgi lumen]
Where:
  B4GALT1:LALBA = complex of B4GALT1, A0A3Q1LYQ2
  UDP-Gal = UDP-alpha-D-galactose(2-)
PMID: 11419947, 11947697, 806951
Leads to: step 3

Step 2: D-glucose(out) = D-glucose(in)
Equation: Glc [cytosol] → Glc [Golgi lumen]
Catalyst: SLC2A1 tetramer [Golgi membrane], D-glucose transmembrane transporter activity
Where:
  Glc = D-glucopyranose
  SLC2A1 tetramer = complex of 4 SLC2A1
PMID: 10759149
Leads to: step 3

Step 3: Glc + UDP-Gal => Lac + UDP
Equation: Glc + UDP-Gal → UDP + H+ + Lac
Takes place in: Golgi lumen
Catalyst: B4GALT1:LALBA [Golgi membrane], lactose synthase activity (active unit: B4GALT1) (EC 2.4.1.22)
Where:
  Lac = lactose
PMID: 11419947, 11947697, 806951
Follows, from another pathway: SLC35A2 exchanges UDP-Gal, UDP-GalNAc for UMP (in Transport of nucleotide sugars)

Members (3): A0A3Q1LYQ2, B4GALT1, SLC2A1